TRNA-queuosine biosynthesis in Algoriphagus sanaruensis

Class: tRNA modification. Proteins placed by automatic annotation (unreviewed entries).

Member: tRNA-guanosine(34) preQ1 transglycosylase (EC 2.4.2.29). Genes: tgt (AO498_16855, A0A142ESL6)
  7-aminomethyl-7-carbaguanine + guanosine(34) in tRNA = 7-aminomethyl-7-carbaguanosine(34) in tRNA + guanine [RHEA:24104]
Member: S-adenosylmethionine:tRNA ribosyltransferase-isomerase (EC 2.4.99.17). Genes: queA (AO498_00220, A0A142EI43), queA (AO498_14330, A0A142ER70)
  7-aminomethyl-7-carbaguanosine(34) in tRNA + S-adenosyl-L-methionine = epoxyqueuosine(34) in tRNA + adenine + L-methionine + 2 H(+) [RHEA:32155]
Member: epoxyqueuosine reductase (EC 1.17.99.6). Genes: queG (AO498_03055, A0A142EJQ5)
  epoxyqueuosine(34) in tRNA + AH2 = queuosine(34) in tRNA + A + H2O [RHEA:32159]
